One subsystem of EMBL GEMs Bartonella doshiae NCTC 12862 ATCC 700133, a genome-scale metabolic model of Bartonella doshiae NCTC 12862 ATCC 700133: 49 reactions and 24 genes.
The model file names no subsystems; reactions are grouped by the subsystem or pathway that their identifiers have in BiGG, VMH, KEGG or MetaCyc, so a group may be only a fragment of its pathway.

1. Adenine deaminase, EC 3.5.4.2
   Adenine + H+ + H2O -> Hypoxanthine + Ammonium  (cytosol)

2. Adenylate kinase, EC 2.7.4.3
   AMP + ATP <-> 2 ADP  (cytosol)
   Genes: WP_004855687.1

3. Adentylate kinase (GTP), EC 2.7.4.4
   AMP + GTP <-> ADP + GDP  (cytosol)
   Genes: WP_004855687.1

4. Adenosine kinase, EC 2.7.1.74
   Adenosine + ATP -> ADP + AMP + H+  (cytosol)
   Genes: WP_004855687.1

5. Adenine phosphoribosyltransferase, EC 2.4.2.8
   Adenine + 5-Phospho-alpha-D-ribose 1-diphosphate -> AMP + Diphosphate  (cytosol)

6. ATP amine hydrolysis (spontaneous), EC 3.5.4.18
   ATP + H+ + H2O -> ITP + Ammonium  (cytosol)
   Genes: none (spontaneous)

7. Nucleoside triphosphate pyrophosphorylase (itp), EC 3.6.1.8
   H2O + ITP -> H+ + IMP + Diphosphate  (cytosol)
   Genes: WP_004855609.1 or WP_004856172.1

8. Cytidylate kinase (CMP), EC 2.7.4.25
   ATP + CMP <-> ADP + CDP  (cytosol)
   Genes: WP_004856124.1

9. Nucleoside-diphosphate kinase (ATP:CDP), EC 2.7.4.6
   ATP + CDP <-> ADP + CTP  (cytosol)
   Genes: WP_004854780.1 or WP_004855687.1

10. Nucleoside triphosphate pyrophosphorylase (ctp), EC 3.6.1.8
   CTP + H2O -> CMP + H+ + Diphosphate  (cytosol)
   Genes: WP_004855609.1

11. Ribonucleoside-diphosphate reductase (CDP), EC 1.17.4.1
   CDP + Reduced thioredoxin -> DCDP + H2O + Oxidized thioredoxin  (cytosol)
   Genes: WP_004856197.1 or (WP_004855216.1 and WP_004855217.1)

12. Cytidylate kinase (dCMP), EC 2.7.4.25
   ATP + DCMP <-> ADP + DCDP  (cytosol)
   Genes: WP_004856124.1

13. Nucleoside-diphosphate kinase (ATP:dCDP), EC 2.7.4.6
   ATP + DCDP <-> ADP + DCTP  (cytosol)
   Genes: WP_004854780.1 or WP_004855687.1

14. DCTP deaminase, EC 3.5.4.13
   DCTP + H+ + H2O -> DUTP + Ammonium  (cytosol)
   Genes: WP_004856944.1

15. DUTP diphosphatase, EC 3.6.1.23
   DUTP + H2O -> DUMP + H+ + Diphosphate  (cytosol)
   Genes: WP_004855609.1 or WP_004856499.1

16. Thymidylate synthase, EC 2.1.1.45
   DUMP + 5,10-Methylenetetrahydrofolate -> 7,8-Dihydrofolate + DTMP  (cytosol)
   Genes: WP_004855821.1

17. DTMP kinase, EC 2.7.4.9
   ATP + DTMP <-> ADP + DTDP  (cytosol)
   Genes: WP_004854407.1

18. Nucleoside-diphosphate kinase (ATP:dTDP), EC 2.7.4.6
   ATP + DTDP <-> ADP + DTTP  (cytosol)
   Genes: WP_004854780.1 or WP_004855687.1

19. Nucleoside triphosphate pyrophosphorylase (dttp), EC 3.6.1.19
   DTTP + H2O -> DTMP + H+ + Diphosphate  (cytosol)
   Genes: WP_004855609.1

20. Uridylate kinase (dUMP), EC 2.7.4.9
   ATP + DUMP <-> ADP + DUDP  (cytosol)
   Genes: WP_004854616.1 or WP_004856124.1

21. Nucleoside-diphosphate kinase (ATP:dUDP), EC 2.7.4.6
   ATP + DUDP <-> ADP + DUTP  (cytosol)
   Genes: WP_004854780.1 or WP_004855687.1

22. Nucleoside triphosphate pyrophosphorylase (dctp), EC 3.6.1.65
   DCTP + H2O -> DCMP + H+ + Diphosphate  (cytosol)
   Genes: WP_004855609.1

23. Ribonucleoside-diphosphate reductase (CDP) (glutaredoxin)
   CDP + Glutaredoxin (reduced) -> DCDP + Glutaredoxin (oxidized) + H2O  (cytosol)
   Genes: (WP_004854550.1 and WP_004855216.1 and WP_004855217.1) or (WP_004855189.1 and WP_004855216.1 and WP_004855217.1)

24. Diguanylate cyclase
   2 GTP -> 2 Diphosphate + Cyclic diguanosine monophosphate  (cytosol)
   Genes: WP_004854669.1 or WP_004854981.1 or WP_004855054.1 or WP_004855850.1

25. GTP amine hydrolysis (spontaneous)
   GTP + H+ + H2O -> Ammonium + XTP  (cytosol)
   Genes: none (spontaneous)

26. Nucleoside triphosphate pyrophosphorylase (xtp), EC 3.6.1.66
   H2O + XTP -> H+ + Diphosphate + Xanthosine 5'-phosphate  (cytosol)
   Genes: WP_004856172.1

27. Guanine phosphoribosyltransferase, EC 2.4.2.8
   Guanine + 5-Phospho-alpha-D-ribose 1-diphosphate -> GMP + Diphosphate  (cytosol)

28. Guanylate kinase (GMP:ATP), EC 2.7.4.8
   ATP + GMP <-> ADP + GDP  (cytosol)
   Genes: WP_004854807.1

29. Linear diguanylate phosphodiesterase
   H2O + 5-Phosphoguanylyl(3->5)guanosine -> 2 GMP + H+  (cytosol)

30. Nucleoside-diphosphate kinase (ATP:GDP), EC 2.7.4.6
   ATP + GDP <-> ADP + GTP  (cytosol)
   Genes: WP_004854780.1 or WP_004855687.1

31. Nucleoside-diphosphate kinase (ATP:UDP), EC 2.7.4.6
   ATP + UDP <-> ADP + UTP  (cytosol)
   Genes: WP_004854780.1 or WP_004855687.1

32. Nucleoside triphosphate pyrophosphorylase (utp), EC 3.6.1.8
   H2O + UTP -> H+ + Diphosphate + UMP  (cytosol)
   Genes: WP_004855609.1

33. UMP kinase, EC 2.7.4.4
   ATP + UMP <-> ADP + UDP  (cytosol)
   Genes: WP_004854616.1 or WP_004856124.1

34. Nicotinate-nucleotide adenylyltransferase, EC 2.7.7.18
   ATP + H+ + Nicotinate D-ribonucleotide <-> Deamino-NAD+ + Diphosphate  (cytosol)
   Genes: WP_004855338.1

35. Nucleoside triphosphate pyrophosphorylase (gtp), EC 3.6.1.8
   GTP + H2O -> GMP + H+ + Diphosphate  (cytosol)
   Genes: WP_004855199.1 or WP_004855609.1

36. Nucleoside triphosphate pyrophosphorylase (atp), EC 3.6.1.8
   ATP + H2O -> AMP + H+ + Diphosphate  (cytosol)
   Genes: WP_004855609.1

37. Ribonucleoside-diphosphate reductase (ADP), EC 1.17.4.1
   ADP + Reduced thioredoxin -> DADP + H2O + Oxidized thioredoxin  (cytosol)
   Genes: WP_004856197.1

38. Deoxyadenylate kinase, EC 2.7.4.3
   ATP + DAMP <-> ADP + DADP  (cytosol)
   Genes: WP_004855687.1 or WP_035452002.1

39. Nucleoside-diphosphate kinase (ATP:dADP), EC 2.7.4.6
   ATP + DADP <-> ADP + DATP  (cytosol)
   Genes: WP_004854780.1 or WP_004855687.1

40. Nucleoside triphosphate pyrophosphorylase (datp), EC 3.6.1.19
   DATP + H2O -> DAMP + H+ + Diphosphate  (cytosol)
   Genes: WP_004855609.1

41. Ribonucleoside-diphosphate reductase (ADP) (glutaredoxin)
   ADP + Glutaredoxin (reduced) -> DADP + Glutaredoxin (oxidized) + H2O  (cytosol)
   Genes: (WP_004854550.1 and WP_004855216.1 and WP_004855217.1) or (WP_004855189.1 and WP_004855216.1 and WP_004855217.1)

42. Ribonucleoside-diphosphate reductase (GDP), EC 1.17.4.1
   GDP + Reduced thioredoxin -> DGDP + H2O + Oxidized thioredoxin  (cytosol)
   Genes: WP_004856197.1 or (WP_004855216.1 and WP_004855217.1)

43. Deoxyguanylate kinase (dGMP:ATP), EC 2.7.4.8
   ATP + DGMP <-> ADP + DGDP  (cytosol)
   Genes: WP_004854807.1

44. Nucleoside-diphosphate kinase (ATP:dGDP), EC 2.7.4.6
   ATP + DGDP <-> ADP + DGTP  (cytosol)
   Genes: WP_004854780.1 or WP_004855687.1

45. Nucleoside triphosphate pyrophosphorylase (dgtp), EC 3.6.1.19
   DGTP + H2O -> DGMP + H+ + Diphosphate  (cytosol)
   Genes: WP_004855199.1 or WP_004855609.1

46. Nucleoside triphosphate tripolyhydrolase, EC 3.1.5.1
   DGTP + H2O -> Deoxyguanosine + Inorganic triphosphate  (cytosol)
   Genes: WP_004855636.1

47. Ribonucleoside-diphosphate reductase (GDP) (glutaredoxin)
   GDP + Glutaredoxin (reduced) -> DGDP + Glutaredoxin (oxidized) + H2O  (cytosol)
   Genes: (WP_004854550.1 and WP_004855216.1 and WP_004855217.1) or (WP_004855189.1 and WP_004855216.1 and WP_004855217.1)

48. Ribonucleoside-diphosphate reductase (UDP), EC 1.17.4.1
   Reduced thioredoxin + UDP -> DUDP + H2O + Oxidized thioredoxin  (cytosol)
   Genes: WP_004856197.1

49. Ribonucleoside-diphosphate reductase (UDP) (glutaredoxin)
   Glutaredoxin (reduced) + UDP -> DUDP + Glutaredoxin (oxidized) + H2O  (cytosol)
   Genes: (WP_004854550.1 and WP_004855216.1 and WP_004855217.1) or (WP_004855189.1 and WP_004855216.1 and WP_004855217.1)

Genes: WP_004855687.1, WP_004856124.1, WP_035452002.1, WP_004856944.1, WP_004854807.1, WP_004854669.1, WP_004854981.1, WP_004855054.1, WP_004855850.1, WP_004854407.1, WP_004855609.1, WP_004856499.1, WP_004854780.1, WP_004855338.1, WP_004855199.1, WP_004856172.1, WP_004855636.1, WP_004856197.1, WP_004854550.1, WP_004855216.1, WP_004855217.1, WP_004855189.1, WP_004855821.1, WP_004854616.1

Subsystem: Nucleotide Salvage Pathway